Gut microbiome atlas model msp_0445: Aminoacyl-tRNA biosynthesis
Organism: unclassified Ruminococcus (metagenomic species pangenome msp_0445)
17 reactions.
The model file names no subsystems; reactions are grouped by the subsystem or pathway that their identifiers have in BiGG, VMH, KEGG or MetaCyc, so a group may be only a fragment of its pathway.

- ATP + H+ + L-Tyrosine + tRNA(Tyr) -> PPi + AMP + L-Tyrosyl-tRNA(Tyr) in the cytosol. L-Tyrosine:tRNA(Tyr) ligase (AMP-forming) (EC 6.1.1.1), no gene assigned.
- ATP + L-Alanine + H+ + tRNA(Ala) -> PPi + AMP + L-Alanyl-tRNA in the cytosol. L-Alanine:tRNA(Ala) ligase (AMP-forming) (EC 6.1.1.7), no gene assigned.
- ATP + L-Arginine + H+ + tRNA(Arg) -> PPi + AMP + L-Arginyl-tRNA in the cytosol. L-Arginine:tRNA(Arg) ligase (AMP-forming) (EC 6.1.1.19), no gene assigned.
- ATP + H+ + L-Asparagine + tRNA(Asn) -> PPi + AMP + Asn-tRNA(Asn) in the cytosol. L-Asparagine:tRNA(Asn) ligase (AMP-forming) (EC 6.1.1.22), no gene assigned.
- ATP + H+ + L-Cysteine + tRNA(Cys) -> PPi + AMP + L-Cysteinyl-tRNA(Cys) in the cytosol. L-Cysteine:tRNA(Cys) ligase (AMP-forming) (EC 6.1.1.16), no gene assigned.
- ATP + Glycine + H+ + tRNA(Gly) -> PPi + AMP + Glycyl-tRNA(Gly) in the cytosol. Glycine:tRNA(Gly) ligase (AMP-forming) (EC 6.1.1.14), no gene assigned.
- ATP + H+ + L-Histidine + tRNA(His) -> PPi + AMP + L-Histidyl-tRNA(His) in the cytosol. L-Histidine:tRNA(His) ligase (AMP-forming) (EC 6.1.1.21), no gene assigned.
- ATP + H+ + L-Isoleucine + tRNA(Ile) -> PPi + AMP + L-Isoleucyl-tRNA(Ile) in the cytosol. L-Isoleucine:tRNA(Ile) ligase (AMP-forming) (EC 6.1.1.5), no gene assigned.
- ATP + H+ + L-Leucine + tRNA(Leu) -> PPi + AMP + L-Leucyl-tRNA in the cytosol. L-Leucine:tRNA(Leu) ligase (AMP-forming) (EC 6.1.1.4), no gene assigned.
- ATP + L-Methionine + H+ + tRNA(Met) -> PPi + AMP + L-Methionyl-tRNA in the cytosol. L-Methionine:tRNAMet ligase (AMP-forming) (EC 6.1.1.10), no gene assigned.
- ATP + L-Phenylalanine + H+ + tRNA(Phe) -> PPi + AMP + L-Phenylalanyl-tRNA(Phe) in the cytosol. L-Phenylalanine:tRNA(Ala) ligase (AMP-forming) (EC 6.1.1.20), no gene assigned.
- ATP + H+ + L-Proline + tRNA(Pro) -> PPi + AMP + L-Prolyl-tRNA(Pro) in the cytosol. L-Proline:tRNA(Pro) ligase (AMP-forming) (EC 6.1.1.15), no gene assigned.
- ATP + L-Serine + tRNA(Ser) -> PPi + AMP + L-Seryl-tRNA(Ser) in the cytosol. L-Serine:tRNA(Ser) ligase (AMP-forming) (EC 6.1.1.11), no gene assigned.
- ATP + L-Threonine + tRNA(Thr) -> PPi + AMP + L-Threonyl-tRNA(Thr) in the cytosol. L-Threonine:tRNA(Thr) ligase (AMP-forming) (EC 6.1.1.3), no gene assigned.
- ATP + L-Tryptophan + H+ + tRNA(Trp) -> PPi + AMP + L-Tryptophanyl-tRNA(Trp) in the cytosol. L-Tryptophan -tRNA(Trp) ligase (AMP-forming) (EC 6.1.1.2), no gene assigned.
- ATP + H+ + L-Valine + tRNA(Val) -> PPi + AMP + L-Valyl-tRNA(Val) in the cytosol. L-Valine:tRNAVal ligase (AMP-forming) (EC 6.1.1.9), no gene assigned.
- ATP + L-Aspartate + H+ + tRNA(Asp) -> PPi + AMP + L-Aspartyl-tRNA(Asp) in the cytosol. L-Aspartate:tRNA(Asp) ligase (AMP-forming) (EC 6.1.1.12, 6.1.1.23), no gene assigned.